Glyoxylate Metabolism in Geodermatophilus siccatus DSM 45419
Subsystem of EMBL GEMs Geodermatophilus siccatus DSM 45419, a genome-scale metabolic model of Geodermatophilus siccatus DSM 45419. It holds 3 reactions and 4 genes.
The model file names no subsystems; reactions are grouped by the subsystem or pathway that their identifiers have in BiGG, VMH, KEGG or MetaCyc, so a group may be only a fragment of its pathway.

1. Glyoxalate carboligase (GLXCL), EC 4.1.1.47
   2 Glyoxylate + H+ => 2-Hydroxy-3-oxopropanoate + CO2  (cytosol)
   Genes: WP_091220435.1

2. Glycerate kinase (GLYCK), EC 2.7.1.31
   ATP + (R)-Glycerate => 3-Phospho-D-glycerate + ADP + H+  (cytosol)
   Genes: WP_091216103.1 or WP_091220424.1

3. Glycolate dehydrogenase (NAD) (GLYCLTDx), EC 1.1.1.79
   Glyoxylate + H+ + NADH => Glycolate + NAD+  (cytosol)
   Genes: WP_091217481.1